Organism: Physcomitrium patens
Source: MapMan bin assignment (MapMan store resource 542)

Genes assigned to this bin (6):
pp3c14_2960v3.1, pp3c18_12460v3.1, pp3c20_2280v3.1, pp3c23_17660v3.1, pp3c5_7360v3.1, pp3c7_7830v3.1

MapMan bin: Solute transport > carrier-mediated transport > BART superfamily > BASS family > 2-keto acid transporter (BAT)
Identifier: 24.2.5.1.1
Parent bin: Solute transport > carrier-mediated transport > BART superfamily > BASS family
